Reactions with no subsystem in Martelella endophytica YC6887
Subsystem of EMBL GEMs Martelella endophytica YC6887, a genome-scale metabolic model of Martelella endophytica YC6887. It holds 13 reactions and 14 genes.

- NAD+ + 1-Propanol ⇌ H+ + NADH + Propanal in the cytosol. Alcohol dehydrogenase (propanol) (EC 1.1.1.202), encoded by WP_045680832.1.
- L-Cysteine + H+ + NADPH → L-Alanine + Hydrogen sulfide + NADP+ in the cytosol. Cysteine lyase (nadph), encoded by WP_045680945.1.
- 0.000215957 10-Formyltetrahydrofolate + 0.497466 L-Alanine + 0.000215957 S-Adenosyl-L-methionine + 0.286451 L-Arginine + 0.233442 L-Asparagine + 0.233442 L-Aspartate + 52.4155 ATP + 0.00504062 Calcium + 0.00504062 Chloride + 0.000557809 CoA + 9.68419e-05 Co2+ + 0.129292 CTP + 0.000686609 Cu2+ + 0.0886878 L-Cysteine + 0.0253397 DATP + 0.0261638 DCTP + 0.0261638 DGTP + 0.0253397 DTTP + 0.000215957 FAD + 0.00650293 Fe2+ + 0.00756142 Fe3+ + 0.254849 L-Glutamine + 0.254849 L-Glutamate + 0.59329 Glycine + 0.208303 GTP + 47.0666 H2O + 0.0917461 L-Histidine + 0.281354 L-Isoleucine + 0.189029 Potassium + 0.436303 L-Leucine + 0.332324 L-Lysine + 0.148832 L-Methionine + 0.00840103 Magnesium + 0.000215957 5,10-Methylenetetrahydrofolate + 0.000669178 Mn2+ + 9.68419e-05 Menaquinol 8 + 0.00177318 NAD+ + 0.000432883 NADP+ + 0.179414 L-Phenylalanine + 0.214074 L-Proline + 0.000215957 Pyridoxal 5'-phosphate + 0.000215957 Riboflavin + 0.208977 L-Serine + 0.004201 Sulfate + 0.000215957 5,6,7,8-Tetrahydrofolate + 0.000215957 Thiamine diphosphate + 0.245675 L-Threonine + 0.0550478 L-Tryptophan + 0.133541 L-Tyrosine + 0.0968419 Undecaprenyl-diphospho-N-acetylmuramoyl-(N-acetylglucosamine)-L-ala-D-glu-meso-2,6-diaminopimeloyl-D-ala-D-ala + 0.139553 UTP + 0.409798 L-Valine + 0.000330231 Zinc → 52.2462 ADP + 52.2462 H+ + 52.242 Phosphate + 0.749462 Diphosphate in the cytosol. Biomass reaction, no gene assigned.
- Glutaredoxin (oxidized) + 2 Reduced glutathione → Glutaredoxin (reduced) + Oxidized glutathione in the cytosol. Glutaredoxin reductase (EC 1.8.4.2), encoded by WP_045680987.1 or WP_045681941.1 or WP_045682237.1.
- Oxidized glutathione + 2 H2O ⇌ 2 Reduced glutathione + Hydrogen peroxide in the extracellular space. Glutathione peroxidase, encoded by WP_045681084.1.
- Acetoacetyl-CoA + H+ + NADH ⇌ NAD+ + S 3 Hydroxybutyryl CoA in the cytosol. 3 hydroxyacyl CoA dehydrogenase  acetoacetyl CoA, encoded by WP_045680617.1 or WP_045683243.1.
- S 3 Hydroxybutyryl CoA ⇌ Crotonoyl-CoA + H2O in the cytosol. 3 hydroxyacyl CoA dehydratase  3 hydroxybutanoyl CoA, no gene assigned.
- 5-Formamido-1-(5-phospho-D-ribosyl)imidazole-4-carboxamide → H2O + IMP in the cytosol. IMP cyclohydrolase (EC 3.5.4.10), encoded by WP_045684054.1.
- (S)-2-Acetolactate + H+ + NADPH → (R)-2,3-Dihydroxy-3-methylbutanoate + NADP+ in the cytosol. Acetohydroxy acid isomeroreductase (EC 1.1.1.86), encoded by WP_045682757.1.
- 3-Phospho-D-glyceroyl phosphate + ADP ⇌ 3-Phospho-D-glycerate + ATP in the cytosol. Phosphoglycerate kinase, encoded by WP_045681778.1.
- 3-Phospho-D-glycerate ⇌ D-Glycerate 2-phosphate in the cytosol. Phosphoglycerate mutase (EC 5.4.2.12), encoded by WP_045685122.1.
- L-Glutamate + N-Succinyl-2-L-amino-6-oxoheptanedioate → 2-Oxoglutarate + N-Succinyl-LL-2,6-diaminoheptanedioate in the cytosol. Succinyldiaminopimelate transaminase (EC 2.6.1.17), encoded by WP_045680504.1.
- D-Fructose → D-Glucose in the cytosol. Xylose isomerase (EC 5.3.1.5), encoded by WP_045679876.1.

Genes: WP_045680832.1, WP_045680945.1, WP_045680987.1, WP_045681941.1, WP_045682237.1, WP_045681084.1, WP_045680617.1, WP_045683243.1, WP_045684054.1, WP_045682757.1, WP_045681778.1, WP_045685122.1, WP_045680504.1, WP_045679876.1